Alpha-ribazole biosynthesis in Geothermobacter hydrogeniphilus

Class: Nucleoside biosynthesis. Proteins placed by automatic annotation (unreviewed entries).

Sub-pathway: alpha-ribazole from 5,6-dimethylbenzimidazole
Step 1 of 2: nicotinate-nucleotide--dimethylbenzimidazole phosphoribosyltransferase (EC 2.4.2.21). Genes: cobT (B5V00_08445, A0A1X0Y500)
  5,6-dimethylbenzimidazole + nicotinate beta-D-ribonucleotide = alpha-ribazole 5'-phosphate + nicotinate + H(+) [RHEA:11196]
